Organism: Lolium perenne
Source: MapMan bin assignment (PLAZA 5.0)

Ribonuclease H2 complex (4):
V3.Lp_chr2_0G15818 V3.Lp_chr6_0G4874 V3.Lp_chr5_0G7560 V3.Lp_chr2_0G15822

Flap structure-specific endonuclease (2):
V3.Lp_chr1_0G15486, V3.Lp_chr4_0G1914

Ligase (1):
V3.Lp_chr1_0G8928

Auxiliary factor (1):
V3.Lp_chr2_0G20118

MapMan bin: Cell cycle organisation > DNA replication > maturation
Identifier: 13.2.4
Parent bin: Cell cycle organisation > DNA replication
Child terms with annotated genes: Cell cycle organisation > DNA replication > maturation > ribonuclease H2 complex (4); Cell cycle organisation > DNA replication > maturation > flap structure-specific endonuclease (FEN1) (2); Cell cycle organisation > DNA replication > maturation > DNA ligase (LIG1) (1); Cell cycle organisation > DNA replication > maturation > auxiliary factor (JHS1/DNA2) (1)
